AMP biosynthesis via salvage pathway in Arthrobacter crystallopoietes BAB-32

Class: Purine metabolism. Proteins placed by automatic annotation (unreviewed entries).

Sub-pathway: AMP from ADP
Step 1 of 1: adenylate kinase (EC 2.7.4.3). Genes: adk (D477_004906, N1V5S4)
  AMP + ATP = 2 ADP [RHEA:12973]

Sub-pathway: AMP from adenine
Step 1 of 1: adenine phosphoribosyltransferase (EC 2.4.2.7). Genes: apt (D477_013120, N1V6D2)
  AMP + diphosphate = 5-phospho-alpha-D-ribose 1-diphosphate + adenine [RHEA:16609]
